Organism: Mus musculus (translated from human by orthology)

Regulation collected from pathway and interaction resources:
Was (Actin nucleation-promoting factor WAS) activates [this gene product] [SPIKE, Wang; PMID 17145710]
Signalling regulators without a cited paper, each activates [this gene product]: Abi1, Arf1, Arhgap10, Brk1, Cttn, Cyfip2, Nckap1, Wasf1, Wasf2, Wasf3 [Wang]; Wasl [HuRI, Wang]
Binding partners, no direction known: Actr3 [HINT, HPRD, Wang; PMID 11721045, 11741539, 32548263, 32661131, 33961781, 38267598]; Actr3b [HINT, IntAct, SPIKE; PMID 17353931, 33961781, 17145710]; Arpc1a [HINT, Wang; PMID 26655834, 32661131, 33961781]; Arpc1b [HINT, HPRD, Wang; PMID 11721045, 11741539, 20404198, 26655834, 32548263, 32661131, 33961781, 38267598]; Arpc2 [HINT, HPRD, Lit-BM-17, Wang; PMID 11162547, 11721045, 11741539, 32548263, 32661131, 33961781, 35271311, 38267598, 11805826]; Arpc3 [HINT, HPRD, HuRI, IntAct, Lit-BM-17, Wang; PMID 11162547, 23148219, 33961781, 35271311, 32296183]; Arpc5 [BioGRID, HINT, HPRD, Lit-BM-17, Wang; PMID 12451597, 11162547, 11721045, 11741539, 26655834, 32548263, 32661131, 33961781]; Arpc5l [HINT, HPRD, HuRI, IntAct, SPIKE; PMID 26655834, 32661131, 33961781, 38267598, 16169070, 30021884, 32296183]; Nelfcd [HPRD, SPIKE; PMID 16169070]; Pnma5 [HuRI, IntAct; PMID 25416956, 31515488, 32296183]; Rnf130 [HPRD, SPIKE; PMID 16169070]

Target: Arpc4
Identifier: P59999
Protein name: Actin-related protein 2/3 complex subunit 4